Glycolysis in Amedibacterium intestinale 9CBEGH2

Genome GCF_010537335.1 (Erysipelotrichia); 10 of 18 orthologous groups present.

- Pgi, Glucose-6-phosphate isomerase (COG0166; EC 5.3.1.9): A9CBEGH2_RS01265 (WP_163104153.1, 424 aa)
- OxdD, Oxalate decarboxylase/archaeal phosphoglucose isomerase (COG2140; EC 5.3.1.9): A9CBEGH2_RS06515 (WP_163104431.1, 184 aa)
- PfkA, 6-phosphofructokinase, ATP- or PPi-dependent (COG0205; EC 2.7.1.11;EC 2.7.1.90): A9CBEGH2_RS02190 (WP_115714607.1, 320 aa), A9CBEGH2_RS07295 (WP_115716805.1, 552 aa)
- Fba, Fructose bisphosphate aldolase, class II (COG0191; EC 4.1.2.13): A9CBEGH2_RS10510 (WP_118277519.1, 283 aa), A9CBEGH2_RS10515 (WP_118277518.1, 288 aa), A9CBEGH2_RS10880 (WP_115715922.1, 288 aa)
- TpiA, Triosephosphate isomerase (COG0149; EC 5.3.1.1): A9CBEGH2_RS12210 (WP_115715673.1, 247 aa)
- GapA, Glyceraldehyde-3-phosphate dehydrogenase (COG0057; EC 1.2.1.12): A9CBEGH2_RS07575 (WP_115716712.1, 337 aa)
- Pgk, 3-phosphoglycerate kinase (COG0126; EC 2.7.2.3): A9CBEGH2_RS12205 (WP_115715674.1, 392 aa)
- GpmI, Phosphoglycerate mutase, BPG-independent (COG0696; EC 5.4.2.12): A9CBEGH2_RS10960 (WP_118276983.1, 525 aa)
- Eno, Enolase (COG0148; EC 4.2.1.11): A9CBEGH2_RS07525 (WP_115716722.1, 432 aa)
- PykF, Pyruvate kinase (COG0469; EC 2.7.1.40): A9CBEGH2_RS02195 (WP_163104175.1, 472 aa)
Not found in this genome: Glk (COG0837), Hxk (COG5026), RbsK (COG0524), Pfk2 (COG4809), Fba1 (COG3588), FbaB (COG1830), GpmA (COG0588), ApgM (COG3635)
